Teichoic acid biosynthesis - Halorhabdus sp. BNX81
KEGG pathway habn00552
Organism: Halorhabdus sp. BNX81 (Prokaryotes > Archaea > Methanobacteriota > Halorhabdus)
The steps and any description are KEGG's general ones. This genome's genes are matched to them by orthology.
Class: Metabolism > Glycan biosynthesis and metabolism

## Reactions
* di-trans,poly-cis-Undecaprenyl diphosphate => di-trans,poly-cis-Undecaprenyl phosphate. di-trans,poly-cis-Undecaprenyl diphosphate + H2O <=> di-trans,poly-cis-Undecaprenyl phosphate + Orthophosphate (R05627, EC 3.6.1.27). Catalysed by undecaprenyl-diphosphatase: uppP (HBNXHr_0613).
